One subsystem of EMBL GEMs Segniliparus rotundus DSM 44985, a genome-scale metabolic model of Segniliparus rotundus DSM 44985: 5 reactions and 4 genes.
The model file names no subsystems; reactions are grouped by the subsystem or pathway that their identifiers have in BiGG, VMH, KEGG or MetaCyc, so a group may be only a fragment of its pathway.

- 2 Undecaprenyl-diphospho-N-acetylmuramoyl-(N-acetylglucosamine)-L-ala-D-glu-meso-2,6-diaminopimeloyl-D-ala-D-ala [cytosol] → 2 H+ [cytosol] + 2 Undecaprenyl diphosphate [cytosol] + Two linked disacharide pentapeptide murein units (uncrosslinked, middle of chain) [periplasm]. Murein polymerizing transglycosylase, encoded by WP_013138035.1.
- Two linked disacharide pentapeptide murein units (uncrosslinked, middle of chain) → D-Alanine + Two disacharide linked murein units, pentapeptide crosslinked tetrapeptide (A2pm->D-ala) (middle of chain) in the periplasm. Murein crosslinking transpeptidase 1A:(A2pm->D-ala) (periplasm), encoded by WP_013137316.1 or WP_013139184.1.
- H2O + Two disacharide linked murein units, pentapeptide crosslinked tetrapeptide (A2pm->D-ala) (middle of chain) → D-Alanine + Two disacharide linked murein units, tetrapeptide corsslinked tetrapeptide (A2pm->D-ala) (middle of chain) in the periplasm. Murein D,D-carboxypeptidase (murein5px4p) (periplasm) (EC 3.4.16.4), encoded by WP_013137340.1.
- H2O + Two linked disacharide pentapeptide murein units (uncrosslinked, middle of chain) → D-Alanine + Two linked disacharide pentapeptide and tetrapeptide murein units (uncrosslinked, middle of chain) in the periplasm. Murein D,D-carboxypeptidase (murein5p5p) (periplasm) (EC 3.4.16.4), encoded by WP_013137340.1.
- H2O + Two linked disacharide pentapeptide and tetrapeptide murein units (uncrosslinked, middle of chain) → D-Alanine + Two linked disacharide tetrapeptide murein units (uncrosslinked, middle of chain) in the periplasm. Murein D,D-carboxypeptidase (murein5p4p) (periplasm) (EC 3.4.16.4), encoded by WP_013137340.1.

Genes: WP_013137316.1, WP_013139184.1, WP_013137340.1, WP_013138035.1

Subsystem: Murein Biosynthesis